Type IVB secretion/DNA transfer system in Xenorhabdus nematophila AN61

Genome GCF_000953355.1 (Gammaproteobacteria); 1 of 7 orthologous groups present.

- DotG, Type IVB secretion/DNA transfer system protein DotG/IcmE, contains pentapeptide repeats (COG1357): XNC2_RS10535 (WP_013184487.1, 865 aa), XNC2_RS10540 (WP_013184488.1, 355 aa)
Not found in this genome: DotC (COG6034), DotD (COG6035), DotE (COG6036), DotF (COG6037), DotH (COG6038), DotN (COG6039)
